One subsystem of AGORA2 Dorea longicatena ERR1022309, a genome-scale metabolic model of Dorea longicatena ERR1022309, version 2.01: 9 reactions and 10 genes.

reaction | equation | compartment | EC | gene rule | PMID
3,4-Dihydroxy-2-butanone-4-phosphate synthase | D-ribulose 5-phosphate(2-) → 3,4-dihydroxy-2-butanone 4-phosphate + Formate + H+ | cytosol | 4.1.99.12 | ERR1022309.contigs.RAST.CDS.362 and ERR1022309.contigs.RAST.CDS.362 | -
riboflavin synthase | 4-(1-D-Ribitylamino)-5-aminouracil + 3,4-dihydroxy-2-butanone 4-phosphate → 6,7-Dimethyl-8-(1-D-ribityl)lumazine + 2 H2O + phosphate | cytosol | 2.5.1.9 | ERR1022309.contigs.RAST.CDS.363 | -
riboflavin synthase | 2 6,7-Dimethyl-8-(1-D-ribityl)lumazine → 4-(1-D-Ribitylamino)-5-aminouracil + Riboflavin | cytosol | 2.5.1.9 | ERR1022309.contigs.RAST.CDS.361 | -
Riboflavin Kinase | ATP + Riboflavin → ADP + FMN + H+ | cytosol | 2.7.1.26 | ERR1022309.contigs.RAST.CDS.2845 and ERR1022309.contigs.RAST.CDS.2845 | -
FMN Adenylyltransferase | ATP + FMN + H+ → FAD + Diphosphate | cytosol | 2.7.7.2 | ERR1022309.contigs.RAST.CDS.2845 and ERR1022309.contigs.RAST.CDS.2845 | -
GTP cyclohydrolase II | GTP + 3 H2O → 2,5-Diamino-6-hydroxy-4-(5-phosphoribosylamino)-pyrimidine + Formate + 2 H+ + Diphosphate | cytosol | 3.5.4.25 | ERR1022309.contigs.RAST.CDS.362 | -
diaminohydroxyphosphoribosylaminopyrimidine deaminase | 2,5-Diamino-6-hydroxy-4-(5-phosphoribosylamino)-pyrimidine + H2O + H+ → 5-Amino-6-(5-phosphoribosylamino)uracil + Ammonium | cytosol | 3.5.4.26 | ERR1022309.contigs.RAST.CDS.360 and ERR1022309.contigs.RAST.CDS.360 | -
5-amino-6-(5-phosphoribosylamino)uracil reductase | 5-Amino-6-(5-phosphoribosylamino)uracil + H+ + NADPH → 5-Amino-6-(5-phosphoribitylamino)uracil + NADP+ | cytosol | 1.1.1.193 | ERR1022309.contigs.RAST.CDS.360 | -
GTP diphosphokinase | ATP + GTP → AMP + Guanosine 3-diphosphate 5-triphosphate + H+ | cytosol | 2.7.6.5 | ERR1022309.contigs.RAST.CDS.637 or (ERR1022309.contigs.RAST.CDS.239 or ERR1022309.contigs.RAST.CDS.853 or ERR1022309.contigs.RAST.CDS.1218 or ERR1022309.contigs.RAST.CDS.1260) | -

Genes: ERR1022309.contigs.RAST.CDS.360, ERR1022309.contigs.RAST.CDS.362, ERR1022309.contigs.RAST.CDS.2845, ERR1022309.contigs.RAST.CDS.637, ERR1022309.contigs.RAST.CDS.239, ERR1022309.contigs.RAST.CDS.853, ERR1022309.contigs.RAST.CDS.1218, ERR1022309.contigs.RAST.CDS.1260, ERR1022309.contigs.RAST.CDS.363, ERR1022309.contigs.RAST.CDS.361

Subsystem: Vitamin B2 metabolism